Coenzyme A biosynthesis in Prevotella multiformis DSM 16608

Class: Cofactor biosynthesis. Proteins placed by automatic annotation (unreviewed entries).

Sub-pathway: CoA from (R)-pantothenate
Step 3 of 5: phosphopantothenoylcysteine decarboxylase (EC 4.1.1.36); phosphopantothenate--cysteine ligase (CTP) (EC 6.3.2.5). Genes: coaBC (HMPREF9141_0871, F0F5K5)
  N-[(R)-4-phosphopantothenoyl]-L-cysteine + H(+) = (R)-4'-phosphopantetheine + CO2 [RHEA:16793]
  (R)-4'-phosphopantothenate + L-cysteine + CTP = N-[(R)-4-phosphopantothenoyl]-L-cysteine + CMP + diphosphate + H(+) [RHEA:19397]
Step 4 of 5: pantetheine-phosphate adenylyltransferase (EC 2.7.7.3). Genes: coaD (HMPREF9141_0117, F0F3F1)
  (R)-4'-phosphopantetheine + ATP + H(+) = 3'-dephospho-CoA + diphosphate [RHEA:19801]
Step 5 of 5: dephospho-CoA kinase (EC 2.7.1.24). Genes: coaE (HMPREF9141_2247, F0F9I0)
  3'-dephospho-CoA + ATP = ADP + CoA + H(+) [RHEA:18245]
